A KEGG organism pathway
Organism: Streptomyces profundus (Prokaryotes > Bacteria > Actinomycetota > Streptomyces)
Genes are placed on KEGG's reference pathway by orthology. The organism may not use every step.

[Genes]
K4G22_17760: 5-formyltetrahydrofolate cyclo-ligase [K01934; EC 6.3.3.2]
K4G22_29355: 5-formyltetrahydrofolate cyclo-ligase [K01934; EC 6.3.3.2]
K4G22_28405: glycine hydroxymethyltransferase [K00600; EC 2.1.2.1]
K4G22_15385: thymidylate synthase [K00560; EC 2.1.1.45]
mmuM (K4G22_24900): (GenBank) homocysteine S-methyltransferase [K00547; EC 2.1.1.10]
metH (K4G22_02170): (GenBank) methionine synthase [K00548; EC 2.1.1.13]

Name of this pathway: Folate transport and metabolism - Streptomyces profundus
KEGG pathway sprf04981
Class: Organismal Systems > Digestive system
